NAD(+) biosynthesis in Allomicrovenator marinus

Class: Cofactor biosynthesis. Proteins placed by automatic annotation (unreviewed entries).

Sub-pathway: iminoaspartate from L-aspartate (oxidase route)
Step 1 of 1: L-aspartate oxidase (EC 1.4.3.16). Genes: FRD01_23330 (A0A5B8XW25)
  L-aspartate + O2 = iminosuccinate + H2O2 [RHEA:25876]

Sub-pathway: nicotinate D-ribonucleotide from nicotinate
Step 1 of 1: nicotinate phosphoribosyltransferase (EC 6.3.4.21). Genes: FRD01_13405 (A0A5B8XSG6)
  5-phospho-alpha-D-ribose 1-diphosphate + nicotinate + ATP + H2O = nicotinate beta-D-ribonucleotide + ADP + phosphate + diphosphate [RHEA:36163]

Sub-pathway: quinolinate from L-kynurenine
Step 1 of 3: kynurenine 3-monooxygenase (EC 1.14.13.9). Genes: kmo (FRD01_15165, A0A5B8XUF5)
  L-kynurenine + NADPH + O2 + H(+) = 3-hydroxy-L-kynurenine + NADP(+) + H2O [RHEA:20545]
Step 2 of 3: kynureninase (EC 3.7.1.3). Genes: kynU (FRD01_15720, A0A5B8XU48)
  3-hydroxy-L-kynurenine + H2O = 3-hydroxyanthranilate + L-alanine + H(+) [RHEA:25143]
  L-kynurenine + H2O = anthranilate + L-alanine + H(+) [RHEA:16813]

Sub-pathway: nicotinate D-ribonucleotide from quinolinate
Step 1 of 1: nicotinate-nucleotide diphosphorylase (carboxylating) (EC 2.4.2.19). Genes: nadC (FRD01_14140, A0A5B8XRS0)
  nicotinate beta-D-ribonucleotide + CO2 + diphosphate = quinolinate + 5-phospho-alpha-D-ribose 1-diphosphate + 2 H(+) [RHEA:12733]

Sub-pathway: deamido-NAD(+) from nicotinate D-ribonucleotide
Step 1 of 1: nicotinate-nucleotide adenylyltransferase (EC 2.7.7.18). Genes: nadD (FRD01_09905, A0A5B8XVR0)
  nicotinate beta-D-ribonucleotide + ATP + H(+) = deamido-NAD(+) + diphosphate [RHEA:22860]

Sub-pathway: NAD(+) from deamido-NAD(+) (L-Gln route)
Step 1 of 1: NAD(+) synthase (glutamine-hydrolyzing) (EC 6.3.5.1). Genes: nadE (FRD01_13710, A0A5B8XX41)
  deamido-NAD(+) + L-glutamine + ATP + H2O = L-glutamate + AMP + diphosphate + NAD(+) + H(+) [RHEA:24384]

Not placed at a step:
Other members. Genes: nadA (FRD01_23325, A0A5B8XY34)
